Cell cycle organisation > cytokinesis > phragmoplast microtubule organization > microtubule-based motor protein (Kinesin-10)
Musa acuminata, MapMan bin assignment (PLAZA 5.0)

Identifier: 13.4.3.4
Parent bin: Cell cycle organisation > cytokinesis > phragmoplast microtubule organization

Genes assigned to this bin (2):
- Ma01_g13820
- Ma06_g38480
